Organism: Sporolactobacillus laevolacticus DSM 442. Proteins placed by automatic annotation (unreviewed entries).

Sub-pathway: nicotinate D-ribonucleotide from nicotinate
Step 1 of 1: nicotinate phosphoribosyltransferase (EC 6.3.4.21). Genes: P343_13835 (V6IVA7)
  5-phospho-alpha-D-ribose 1-diphosphate + nicotinate + ATP + H2O = nicotinate beta-D-ribonucleotide + ADP + phosphate + diphosphate [RHEA:36163]

Sub-pathway: deamido-NAD(+) from nicotinate D-ribonucleotide
Step 1 of 1: nicotinate-nucleotide adenylyltransferase (EC 2.7.7.18). Genes: nadD (P343_01000, V6J0Q2)
  nicotinate beta-D-ribonucleotide + ATP + H(+) = deamido-NAD(+) + diphosphate [RHEA:22860]

Sub-pathway: NAD(+) from deamido-NAD(+) (L-Gln route)
Step 1 of 1: NAD(+) synthase (glutamine-hydrolyzing) (EC 6.3.5.1). Genes: nadE (P343_08465, V6IXJ1)
  deamido-NAD(+) + L-glutamine + ATP + H2O = L-glutamate + AMP + diphosphate + NAD(+) + H(+) [RHEA:24384]

Pathway: NAD(+) biosynthesis (cofactor biosynthesis) in Sporolactobacillus laevolacticus DSM 442.
